Trehalose biosynthesis I

Organism: Coffea canephora
Source: Plant Reactome R-CCN-1119516; GO: trehalose biosynthetic process (GO:0005992)

Inferred computationally, by protein orthology, from the curated rice pathway; names of forms and residue numbers follow that pathway's proteins.

Parent pathway: Carbohydrate metabolism

Steps in order:

(1) alpha,alpha-trehalose-phosphate synthase (UDP-forming)
Equation: G6P + UDP-Glc => UDP + αα-T6P + H+
Location: cytosol
Enzyme or catalyst: alpha,alpha-trehalose-phosphate synthase (UDP-forming), alpha,alpha-trehalose-phosphate synthase (UDP-forming) activity (EC 2.4.1.15)
Where:
  G6P = alpha-D-glucose 6-phosphate(2-)
  UDP-Glc = UDP-alpha-D-glucose(2-)
  αα-T6P = alpha,alpha-trehalose 6-phosphate
  alpha,alpha-trehalose-phosphate synthase (UDP-forming) = any of GSCOC_T00020694001, Homologues of trehalose-6-phosphate synthase (LOC_OS05G44210.1), GSCOC_T00032055001, GSCOC_T00041341001
  Homologues of trehalose-6-phosphate synthase (LOC_OS05G44210.1) = any of GSCOC_T00021410001, GSCOC_T00021409001, GSCOC_T00041085001
Followed by: step 2

(2) Trehalose-phosphatase
Equation: αα-T6P + H2O => alpha,alpha'-trehalose + Pi
Location: cytosol
Enzyme or catalyst: GSCOC_T00020324001, trehalose-phosphatase activity (EC 3.1.3.12)

Genes (7): GSCOC_T00020324001, GSCOC_T00020694001, GSCOC_T00021409001, GSCOC_T00021410001, GSCOC_T00032055001, GSCOC_T00041085001, GSCOC_T00041341001